Pathway: Arginine biosynthesis - Prevotella histicola
KEGG pathway phis00220
Organism: Prevotella histicola (Prokaryotes > Bacteria > Bacteroidota > Prevotella)
Projected from a reference pathway through KEGG orthologs, so not all of it need apply to this organism.
Only part of this genome's gene assignments is listed here.
Class: Metabolism > Amino acid metabolism

Reactions:
* Ammonia => L-Glutamine. ATP + L-Glutamate + Ammonia <=> ADP + Orthophosphate + L-Glutamine (R00253, EC 6.3.1.2). Catalysed by glutamine synthetase: J5A62_02835, J5A62_07170.
* L-Glutamine => Carbamoyl phosphate. 2 ATP + L-Glutamine + HCO3- + H2O <=> 2 ADP + Orthophosphate + L-Glutamate + Carbamoyl phosphate (R00575, EC 6.3.5.5). Catalysed by carbamoyl-phosphate synthase large subunit: carB (J5A62_11785); carbamoyl-phosphate synthase small subunit: carA (J5A62_11790).
* L-Glutamate <=> Ammonia. L-Glutamate + NADP+ + H2O <=> 2-Oxoglutarate + Ammonia + NADPH + H+ (R00248, EC 1.4.1.4). Catalysed by glutamate dehydrogenase (NADP+): J5A62_05030, gdhA (J5A62_06515).
* L-Glutamine => Ammonia. L-Glutamine + H2O <=> L-Glutamate + Ammonia (R00256, EC 6.3.5.5). Catalysed by carbamoyl-phosphate synthase large subunit: carB; carbamoyl-phosphate synthase small subunit: carA.
* 2-Oxoglutarate => L-Glutamate. L-Aspartate + 2-Oxoglutarate <=> Oxaloacetate + L-Glutamate (R00355, EC 2.6.1.1). Catalysed by aspartate aminotransferase: J5A62_04180, J5A62_06340.
